EMBL GEMs Symbiobacterium thermophilum IAM 14863 IAM14863: Nucleotide Salvage Pathway
Organism: Symbiobacterium thermophilum IAM 14863 IAM14863
86 reactions and 51 genes.
The model file names no subsystems; reactions are grouped by the subsystem or pathway that their identifiers have in BiGG, VMH, KEGG or MetaCyc, so a group may be only a fragment of its pathway.

reaction | equation | compartment | EC | gene rule | PMID
Adenylate kinase | AMP + ATP <-> 2 ADP | cytosol | 2.7.4.3 | WP_011197169.1 | -
Adentylate kinase (GTP) | AMP + GTP <-> ADP + GDP | cytosol | 2.7.4.4 | WP_011195470.1 or WP_011197169.1 | -
ATP amine hydrolysis (spontaneous) | ATP + H+ + H2O -> ITP + Ammonium | cytosol | 3.5.4.18 | none (spontaneous) | -
Adentylate kinase (ITP) | AMP + ITP <-> ADP + IDP | cytosol | - | WP_011197169.1 | -
Nucleoside-triphosphatase (ITP) | H2O + ITP -> H+ + IDP + Phosphate | cytosol | 3.6.1.5 | WP_083765994.1 | -
Nucleoside triphosphate pyrophosphorylase (itp) | H2O + ITP -> H+ + IMP + Diphosphate | cytosol | 3.6.1.8 | WP_011194478.1 or WP_083766159.1 | -
5'-nucleotidase (IMP) | H2O + IMP -> Inosine + Phosphate | cytosol | 3.1.3.5 | WP_083765972.1 | -
Purine-nucleoside phosphorylase (Inosine) | Inosine + Phosphate <-> Hypoxanthine + Alpha-D-Ribose 1-phosphate | cytosol | 2.4.2.15 | WP_011194969.1 | -
Hypoxanthine dehydrogenase | H2O + Hypoxanthine + NAD+ -> H+ + NADH + Xanthine | cytosol | 1.17.1.4 | WP_050742246.1 | -
Purine-nucleoside phosphorylase (Xanthosine) | Phosphate + Xanthosine <-> Alpha-D-Ribose 1-phosphate + Xanthine | cytosol | 2.4.2.1 | WP_011194969.1 | -
Purine-nucleoside phosphorylase (Adenosine) | Adenosine + Phosphate <-> Adenine + Alpha-D-Ribose 1-phosphate | cytosol | 2.4.2.1 | WP_011194969.1 | -
Adenine deaminase | Adenine + H+ + H2O -> Hypoxanthine + Ammonium | cytosol | 3.5.4.2 | WP_083766156.1 | -
Hypoxanthine phosphoribosyltransferase (Hypoxanthine) | Hypoxanthine + 5-Phospho-alpha-D-ribose 1-diphosphate -> IMP + Diphosphate | cytosol | 2.4.2.8 | WP_011194634.1 | -
Purine-nucleoside phosphorylase (Deoxyinosine) | Deoxyinosine + Phosphate <-> 2-Deoxy-D-ribose 1-phosphate + Hypoxanthine | cytosol | 2.4.2.4 | WP_011194969.1 | -
Deoxyuridine phosphorylase | Deoxyuridine + Phosphate <-> 2-Deoxy-D-ribose 1-phosphate + Uracil | cytosol | 2.4.2.4 | WP_011194969.1 or WP_011195171.1 | -
Purine-nucleoside phosphorylase (Deoxyadenosine) | Deoxyadenosine + Phosphate <-> 2-Deoxy-D-ribose 1-phosphate + Adenine | cytosol | 2.4.2.1 | WP_011194969.1 | -
Purine-nucleoside phosphorylase (Deoxyguanosine) | Deoxyguanosine + Phosphate <-> 2-Deoxy-D-ribose 1-phosphate + Guanine | cytosol | 2.4.2.4 | WP_011194969.1 | -
Thymidine phosphorylase | Phosphate + Thymidine <-> 2-Deoxy-D-ribose 1-phosphate + Thymine | cytosol | 2.4.2.4 | WP_011195171.1 | -
Guanine phosphoribosyltransferase | Guanine + 5-Phospho-alpha-D-ribose 1-diphosphate -> GMP + Diphosphate | cytosol | 2.4.2.8 | WP_011194634.1 or WP_011196561.1 | -
Guanylate kinase (GMP:ATP) | ATP + GMP <-> ADP + GDP | cytosol | 2.7.4.8 | WP_011195470.1 | -
5'-nucleotidase (GMP) | GMP + H2O -> Guanosine + Phosphate | cytosol | 3.1.3.5 | WP_083765972.1 | -
Purine-nucleoside phosphorylase (Guanosine) | Guanosine + Phosphate <-> Guanine + Alpha-D-Ribose 1-phosphate | cytosol | 2.4.2.15 | WP_011194969.1 | -
Pyrimidine-nucleoside phosphorylase (uracil) | Phosphate + Uridine <-> Alpha-D-Ribose 1-phosphate + Uracil | cytosol | 2.4.2.3 | WP_011195171.1 or WP_011196280.1 | -
Uracil phosphoribosyltransferase | 5-Phospho-alpha-D-ribose 1-diphosphate + Uracil -> Diphosphate + UMP | cytosol | 2.4.2.9 | WP_011194214.1 or WP_011195387.1 | -
5'-nucleotidase (UMP) | H2O + UMP -> Phosphate + Uridine | cytosol | 3.1.3.5 | WP_050742312.1 or WP_083765972.1 | -
Uridine kinase  ATPUridine | ATP + Uridine -> ADP + H+ + UMP | cytosol | 2.7.1.48 | WP_011195178.1 | -
UMP kinase | ATP + UMP <-> ADP + UDP | cytosol | 2.7.4.4 | WP_011195623.1 or WP_011195797.1 | -
Uridine kinase (GTP:Uridine) | GTP + Uridine -> GDP + H+ + UMP | cytosol | 2.7.1.48 | WP_011195178.1 | -
Adenine phosphoribosyltransferase | Adenine + 5-Phospho-alpha-D-ribose 1-diphosphate -> AMP + Diphosphate | cytosol | 2.4.2.8 | WP_011196561.1 | -
Xanthine dehydrogenase | H2O + NAD+ + Xanthine -> H+ + NADH + Urate | cytosol | 1.17.1.4 | WP_050742246.1 | -
Xanthine phosphoribosyltransferase | 5-Phospho-alpha-D-ribose 1-diphosphate + Xanthine -> Diphosphate + Xanthosine 5'-phosphate | cytosol | 2.4.2.8 | WP_043716276.1 | -
5'-nucleotidase (XMP) | H2O + Xanthosine 5'-phosphate -> Phosphate + Xanthosine | cytosol | 3.1.3.5 | WP_083765972.1 | -
Cytosine deaminase | Cytosine + H+ + H2O -> Ammonium + Uracil | cytosol | 3.5.4.1 | WP_011194146.1 | -
Cytidylate kinase (CMP) | ATP + CMP <-> ADP + CDP | cytosol | 2.7.4.25 | WP_011195797.1 | -
Nucleoside-diphosphate kinase (ATP:CDP) | ATP + CDP <-> ADP + CTP | cytosol | 2.7.4.6 | WP_011195822.1 | -
Nucleoside-triphosphatase (CTP) | CTP + H2O -> CDP + H+ + Phosphate | cytosol | 3.6.1.5 | WP_083765994.1 | -
Ribonucleoside-diphosphate reductase (CDP) | CDP + Reduced thioredoxin -> DCDP + H2O + Oxidized thioredoxin | cytosol | 1.17.4.1 | WP_011194683.1 or WP_011196879.1 or WP_043714035.1 or (WP_011194455.1 and WP_011194456.1) | -
Cytidylate kinase (dCMP) | ATP + DCMP <-> ADP + DCDP | cytosol | 2.7.4.25 | WP_011195797.1 | -
Nucleoside-diphosphate kinase (ATP:dCDP) | ATP + DCDP <-> ADP + DCTP | cytosol | 2.7.4.6 | WP_011195822.1 | -
Nucleoside triphosphate pyrophosphorylase (dctp) | DCTP + H2O -> DCMP + H+ + Diphosphate | cytosol | 3.6.1.65 | WP_011194314.1 or WP_011195511.1 or WP_011195855.1 or WP_083766159.1 | -
Nucleoside triphosphate pyrophosphorylase (ctp) | CTP + H2O -> CMP + H+ + Diphosphate | cytosol | 3.6.1.8 | WP_011195511.1 or WP_011195855.1 or WP_083766159.1 | -
Ribonucleoside triphosphate reductase  CTP | CTP + Reduced thioredoxin -> DCTP + H2O + Oxidized thioredoxin | cytosol | 1.17.4.2 | WP_011194683.1 | -
Deoxycytidine deaminase | Deoxycytidine + H+ + H2O -> Deoxyuridine + Ammonium | cytosol | 3.5.4.5 | WP_011194667.1 | -
Deoxyuridine kinase (ATP:Deoxyuridine) | ATP + Deoxyuridine -> ADP + DUMP + H+ | cytosol | 2.7.1.21 | WP_011197153.1 or WP_083766167.1 | -
5'-nucleotidase (dUMP) | DUMP + H2O -> Deoxyuridine + Phosphate | cytosol | 3.1.3.89 | WP_050742312.1 | -
Thymidylate synthase | DUMP + 5,10-Methylenetetrahydrofolate -> 7,8-Dihydrofolate + DTMP | cytosol | 2.1.1.45 | WP_011197231.1 | -
DTMP kinase | ATP + DTMP <-> ADP + DTDP | cytosol | 2.7.4.9 | WP_011197371.1 | -
Nucleoside-diphosphate kinase (ATP:dTDP) | ATP + DTDP <-> ADP + DTTP | cytosol | 2.7.4.6 | WP_011195822.1 | -
Nucleoside triphosphate pyrophosphorylase (dttp) | DTTP + H2O -> DTMP + H+ + Diphosphate | cytosol | 3.6.1.19 | WP_011194314.1 or WP_083766159.1 | -
5'-nucleotidase (dTMP) | DTMP + H2O -> Phosphate + Thymidine | cytosol | 3.1.3.89 | WP_050742312.1 | -
Thymidine kinase (ATP:thymidine) | ATP + Thymidine -> ADP + DTMP + H+ | cytosol | 2.7.1.21 | WP_011197153.1 or WP_083766167.1 | -
Uridylate kinase (dUMP) | ATP + DUMP <-> ADP + DUDP | cytosol | 2.7.4.9 | WP_011195623.1 or WP_011195797.1 or WP_011197371.1 | -
Nucleoside-diphosphate kinase (ATP:dUDP) | ATP + DUDP <-> ADP + DUTP | cytosol | 2.7.4.6 | WP_011195822.1 | -
DUTP diphosphatase | DUTP + H2O -> DUMP + H+ + Diphosphate | cytosol | 3.6.1.23 | WP_011194314.1 or WP_043713770.1 or WP_083766159.1 | -
Diguanylate cyclase | 2 GTP -> 2 Diphosphate + Cyclic diguanosine monophosphate | cytosol | - | WP_011194549.1 or WP_011194700.1 or WP_011196212.1 or WP_011196260.1 or WP_011196521.1 or WP_011197006.1 or WP_011197223.1 or WP_050742098.1 or WP_050742307.1 | -
GTP amine hydrolysis (spontaneous) | GTP + H+ + H2O -> Ammonium + XTP | cytosol | - | none (spontaneous) | -
Nucleoside triphosphate pyrophosphorylase (xtp) | H2O + XTP -> H+ + Diphosphate + Xanthosine 5'-phosphate | cytosol | 3.6.1.66 | WP_011194478.1 | -
Linear diguanylate phosphodiesterase | H2O + 5-Phosphoguanylyl(3->5)guanosine -> 2 GMP + H+ | cytosol | - | - | -
Nucleoside-diphosphate kinase (ATP:GDP) | ATP + GDP <-> ADP + GTP | cytosol | 2.7.4.6 | WP_011195822.1 | -
Nucleoside-diphosphate kinase (ATP:UDP) | ATP + UDP <-> ADP + UTP | cytosol | 2.7.4.6 | WP_011195822.1 | -
Nucleoside triphosphate pyrophosphorylase (utp) | H2O + UTP -> H+ + Diphosphate + UMP | cytosol | 3.6.1.8 | WP_083766159.1 | -
Ribonucleoside triphosphate reductase  UTP | Reduced thioredoxin + UTP -> DUTP + H2O + Oxidized thioredoxin | cytosol | 1.17.4.2 | WP_011194683.1 | -
Nicotinate-nucleotide adenylyltransferase | ATP + H+ + Nicotinate D-ribonucleotide <-> Deamino-NAD+ + Diphosphate | cytosol | 2.7.7.18 | WP_011194568.1 or WP_011197310.1 | -
5'-nucleotidase (CMP) | CMP + H2O -> Cytidine + Phosphate | cytosol | 3.1.3.91 | WP_011195842.1 or WP_083765972.1 | -
Cytidine deaminase | Cytidine + H+ + H2O -> Ammonium + Uridine | cytosol | 3.5.4.5 | WP_011194667.1 | -
ATP:cytidine 5'-phosphotransferase | ATP + Cytidine -> ADP + CMP + H+ | cytosol | 2.7.1.48 | WP_011195178.1 | -
Cytidine kinase (GTP) | Cytidine + GTP -> CMP + GDP + H+ | cytosol | 2.7.1.48 | WP_011195178.1 | -
5'-nucleotidase (AMP) | AMP + H2O -> Adenosine + Phosphate | cytosol | 3.1.3.5 | WP_011195842.1 or WP_083765972.1 | -
Adenosine kinase | Adenosine + ATP -> ADP + AMP + H+ | cytosol | 2.7.1.74 | WP_011197169.1 | -
Nucleoside-triphosphatase (GTP) | GTP + H2O -> GDP + H+ + Phosphate | cytosol | 3.6.5.6 | WP_083765994.1 | -
Nucleoside triphosphate pyrophosphorylase (gtp) | GTP + H2O -> GMP + H+ + Diphosphate | cytosol | 3.6.1.8 | WP_083766137.1 or WP_083766159.1 | -
Nucleoside triphosphate pyrophosphorylase (atp) | ATP + H2O -> AMP + H+ + Diphosphate | cytosol | 3.6.1.8 | WP_083766159.1 | -
Ribonucleoside-diphosphate reductase (ADP) | ADP + Reduced thioredoxin -> DADP + H2O + Oxidized thioredoxin | cytosol | 1.17.4.1 | WP_011194683.1 or WP_011196879.1 or WP_043714035.1 or (WP_011194455.1 and WP_011194456.1) | -
Deoxyadenylate kinase | ATP + DAMP <-> ADP + DADP | cytosol | 2.7.4.3 | WP_011197169.1 or WP_050742128.1 | -
Nucleoside-diphosphate kinase (ATP:dADP) | ATP + DADP <-> ADP + DATP | cytosol | 2.7.4.6 | WP_011195822.1 | -
DATP amine hydrolysis (spontaneous) | DATP + H+ + H2O -> DITP + Ammonium | cytosol | - | none (spontaneous) | -
Nucleoside triphosphate pyrophosphorylase (ditp) | DITP + H2O -> DIMP + H+ + Diphosphate | cytosol | 3.6.1.66 | WP_011194478.1 or WP_083766159.1 | -
5'-nucleotidase (dIMP) | DIMP + H2O -> Deoxyinosine + Phosphate | cytosol | - | - | -
Nucleoside triphosphate pyrophosphorylase (datp) | DATP + H2O -> DAMP + H+ + Diphosphate | cytosol | 3.6.1.19 | WP_011194289.1 or WP_083766159.1 | -
Ribonucleoside-diphosphate reductase (GDP) | GDP + Reduced thioredoxin -> DGDP + H2O + Oxidized thioredoxin | cytosol | 1.17.4.1 | WP_011194683.1 or WP_011196879.1 or WP_043714035.1 or (WP_011194455.1 and WP_011194456.1) | -
Deoxyguanylate kinase (dGMP:ATP) | ATP + DGMP <-> ADP + DGDP | cytosol | 2.7.4.8 | WP_011195470.1 | -
Nucleoside-diphosphate kinase (ATP:dGDP) | ATP + DGDP <-> ADP + DGTP | cytosol | 2.7.4.6 | WP_011195822.1 | -
Nucleoside triphosphate pyrophosphorylase (dgtp) | DGTP + H2O -> DGMP + H+ + Diphosphate | cytosol | 3.6.1.19 | WP_083766137.1 or WP_083766159.1 | -
Ribonucleoside-diphosphate reductase (UDP) | Reduced thioredoxin + UDP -> DUDP + H2O + Oxidized thioredoxin | cytosol | 1.17.4.1 | WP_011194683.1 or WP_011196879.1 or WP_043714035.1 or (WP_011194455.1 and WP_011194456.1) | -
Ribonucleoside triphosphate reductase  ATP | ATP + Reduced thioredoxin -> DATP + H2O + Oxidized thioredoxin | cytosol | 1.17.4.2 | WP_011194683.1 | -
Ribonucleoside triphosphate reductase  GTP | GTP + Reduced thioredoxin -> DGTP + H2O + Oxidized thioredoxin | cytosol | 1.17.4.2 | WP_011194683.1 | -

Genes: WP_083766156.1, WP_011197169.1, WP_011195470.1, WP_011196561.1, WP_011194146.1, WP_011194667.1, WP_011195178.1, WP_011195797.1, WP_050742128.1, WP_011194549.1, WP_011194700.1, WP_011196212.1, WP_011196260.1, WP_011196521.1, WP_011197006.1, WP_011197223.1, WP_050742098.1, WP_050742307.1, WP_011197371.1, WP_011197153.1, WP_083766167.1, WP_011194969.1, WP_011195171.1, WP_011194314.1, WP_043713770.1, WP_083766159.1, WP_011194634.1, WP_050742246.1, WP_011195822.1, WP_011194568.1, WP_011197310.1, WP_050742312.1, WP_083765972.1, WP_011195842.1, WP_083765994.1, WP_083766137.1, WP_011194478.1, WP_011195511.1, WP_011195855.1, WP_011194289.1, WP_011196280.1, WP_011194683.1, WP_011196879.1, WP_043714035.1, WP_011194455.1, WP_011194456.1, WP_011197231.1, WP_011195623.1, WP_011194214.1, WP_011195387.1, WP_043716276.1